L-lysine biosynthesis via DAP pathway in Planococcus citreus

Class: Amino-acid biosynthesis. Proteins placed by automatic annotation (unreviewed entries).

Sub-pathway: (S)-tetrahydrodipicolinate from L-aspartate
Step 1 of 4: aspartate kinase (EC 2.7.2.4). Genes: DFR62_2063 (A0A497YFY2), DFR62_0574 (A0A497YKZ4)
  L-aspartate + ATP = 4-phospho-L-aspartate + ADP [RHEA:23776]
Step 2 of 4: aspartate-semialdehyde dehydrogenase (EC 1.2.1.11). Genes: asd (DFR62_0215, A0A497YP05)
  L-aspartate 4-semialdehyde + phosphate + NADP(+) = 4-phospho-L-aspartate + NADPH + H(+) [RHEA:24284]
Step 3 of 4: 4-hydroxy-tetrahydrodipicolinate synthase (EC 4.3.3.7). Genes: dapA (DFR62_1329, A0A497YP26)
  L-aspartate 4-semialdehyde + pyruvate = (2S,4S)-4-hydroxy-2,3,4,5-tetrahydrodipicolinate + H2O + H(+) [RHEA:34171]
Step 4 of 4: 4-hydroxy-tetrahydrodipicolinate reductase (EC 1.17.1.8). Genes: dapB (DFR62_0110, A0A497YG93)
  (S)-2,3,4,5-tetrahydrodipicolinate + NADP(+) + H2O = (2S,4S)-4-hydroxy-2,3,4,5-tetrahydrodipicolinate + NADPH + H(+) [RHEA:35331]
  (S)-2,3,4,5-tetrahydrodipicolinate + NAD(+) + H2O = (2S,4S)-4-hydroxy-2,3,4,5-tetrahydrodipicolinate + NADH + H(+) [RHEA:35323]

Sub-pathway: LL-2,6-diaminopimelate from (S)-tetrahydrodipicolinate (acetylase route)
Step 1 of 3: tetrahydrodipicolinate N-acetyltransferase (EC 2.3.1.89). Genes: dapH (DFR62_0447, A0A497YJE2)
  (S)-2,3,4,5-tetrahydrodipicolinate + acetyl-CoA + H2O = L-2-acetamido-6-oxoheptanedioate + CoA [RHEA:13085]

Sub-pathway: LL-2,6-diaminopimelate from (S)-tetrahydrodipicolinate (succinylase route)
Step 3 of 3: succinyl-diaminopimelate desuccinylase (EC 3.5.1.18). Genes: DFR62_2197 (A0A497YE81)
  N-succinyl-(2S,6S)-2,6-diaminopimelate + H2O = (2S,6S)-2,6-diaminopimelate + succinate [RHEA:22608]

Sub-pathway: DL-2,6-diaminopimelate from LL-2,6-diaminopimelate
Step 1 of 1: diaminopimelate epimerase (EC 5.1.1.7). Genes: dapF (DFR62_0025, A0A497YG10)
  (2S,6S)-2,6-diaminopimelate = meso-2,6-diaminopimelate [RHEA:15393]

Sub-pathway: L-lysine from DL-2,6-diaminopimelate
Step 1 of 1: diaminopimelate decarboxylase (EC 4.1.1.20). Genes: lysA (DFR62_0163, A0A497YKC3)
  meso-2,6-diaminopimelate + H(+) = L-lysine + CO2 [RHEA:15101]
